A KEGG organism pathway
Organism: Candidatus Electrothrix aestuarii (Prokaryotes > Bacteria > Thermodesulfobacteriota > Electrothrix)
The steps and any description are KEGG's general ones. This genome's genes are matched to them by orthology.
Only part of this genome's gene assignments is listed here.

## Reaction sequence 1 (genes listed for only part of it)
1) D-Fructose 6-phosphate + D-Glyceraldehyde 3-phosphate <=> D-Erythrose 4-phosphate + D-Xylulose 5-phosphate. Reaction R01067.
2) D-Erythrose 4-phosphate + D-Fructose 6-phosphate <=> Sedoheptulose 7-phosphate + D-Glyceraldehyde 3-phosphate. Sedoheptulose 7-phosphate + D-Glyceraldehyde 3-phosphate <=> D-Erythrose 4-phosphate + D-Fructose 6-phosphate (R08575, EC 2.2.1.2). Catalysed by transaldolase: fsa (Q3M24_06935).
3) Sedoheptulose 7-phosphate + D-Glyceraldehyde 3-phosphate <=> D-Ribose 5-phosphate + D-Xylulose 5-phosphate. Reaction R01641.
4) D-Xylulose 5-phosphate <=> D-Ribulose 5-phosphate. D-Ribulose 5-phosphate <=> D-Xylulose 5-phosphate (R01529, EC 5.1.3.1). Catalysed by ribulose-phosphate 3-epimerase: rpe (Q3M24_05615).
5) D-Ribulose 5-phosphate <=> D-Ribose 5-phosphate. D-Ribose 5-phosphate <=> D-Ribulose 5-phosphate (R01056, EC 5.3.1.6). Catalysed by ribose 5-phosphate isomerase B: rpiB (Q3M24_08290).

## Reaction sequence 2 (genes listed for only part of it)
1) beta-D-Glucose 6-phosphate => D-Glucono-1,5-lactone 6-phosphate. beta-D-Glucose 6-phosphate + NADP+ <=> D-Glucono-1,5-lactone 6-phosphate + NADPH + H+ (R02736, EC 1.1.1.363, 1.1.1.49). Catalysed by glucose-6-phosphate 1-dehydrogenase: zwf (Q3M24_07210).
2) D-Glucono-1,5-lactone 6-phosphate => 6-Phospho-D-gluconate. D-Glucono-1,5-lactone 6-phosphate + H2O <=> 6-Phospho-D-gluconate (R02035, EC 3.1.1.31). Catalysed by 6-phosphogluconolactonase: pgl (Q3M24_08635).
3) 6-Phospho-D-gluconate => 2-Dehydro-3-deoxy-6-phospho-D-gluconate. 6-Phospho-D-gluconate <=> 2-Dehydro-3-deoxy-6-phospho-D-gluconate + H2O (R02036, EC 4.2.1.12). Catalysed by phosphogluconate dehydratase: edd (Q3M24_08395).
4) 2-Dehydro-3-deoxy-6-phospho-D-gluconate <=> D-Glyceraldehyde 3-phosphate + Pyruvate. Reaction R05605.

## Further reactions
- beta-D-Glucose 6-phosphate => D-Glucono-1,5-lactone 6-phosphate. beta-D-Glucose 6-phosphate + NAD+ <=> D-Glucono-1,5-lactone 6-phosphate + NADH + H+ (R10907, EC 1.1.1.363). Catalysed by glucose-6-phosphate 1-dehydrogenase: zwf.
- D-Fructose 1,6-bisphosphate => D-Fructose 6-phosphate. D-Fructose 1,6-bisphosphate + H2O <=> D-Fructose 6-phosphate + Orthophosphate (R00762, EC 3.1.3.11). Catalysed by fructose-1,6-bisphosphatase I: fbp (Q3M24_23155).
- alpha-D-Ribose 1-phosphate <=> D-Ribose 5-phosphate (R01057, EC 5.4.2.2). Catalysed by phosphoglucomutase: pgm (Q3M24_04750).

The pathway described above: Pentose phosphate pathway - Candidatus Electrothrix aestuarii
KEGG pathway eaj00030
Class: Metabolism > Carbohydrate metabolism

## Modules complete in this genome
- Pentose phosphate pathway, non-oxidative phase, fructose-6P => ribose-5P (M00007)
- Entner-Doudoroff pathway, glucose-6P => glyceraldehyde-3P + pyruvate (M00008)
